Organism: Methylophaga nitratireducenticrescens. Proteins placed by automatic annotation (unreviewed entries).

Sub-pathway: 7,8-diaminononanoate from 8-amino-7-oxononanoate (SAM route)
Step 1 of 1: adenosylmethionine--8-amino-7-oxononanoate transaminase (EC 2.6.1.62). Genes: bioA (Q7A_1502, I1XIV9)
  (8S)-8-amino-7-oxononanoate + S-adenosyl-L-methionine = S-adenosyl-4-methylsulfanyl-2-oxobutanoate + (7R,8S)-7,8-diammoniononanoate [RHEA:16861]

Sub-pathway: biotin from 7,8-diaminononanoate
Step 1 of 2: dethiobiotin synthase (EC 6.3.3.3). Genes: bioD (Q7A_3022, I1XN28)
  (7R,8S)-7,8-diammoniononanoate + CO2 + ATP = (4R,5S)-dethiobiotin + ADP + phosphate + 3 H(+) [RHEA:15805]
Step 2 of 2: biotin synthase (EC 2.8.1.6). Genes: bioB (Q7A_3026, I1XN32)
  (4R,5S)-dethiobiotin + (sulfur carrier)-SH + 2 reduced [2Fe-2S]-[ferredoxin] + 2 S-adenosyl-L-methionine = (sulfur carrier)-H + biotin + 2 5'-deoxyadenosine + 2 L-methionine + 2 oxidized [2Fe-2S]-[ferredoxin] [RHEA:22060]

Not placed at a step:
Member: malonyl-[acyl-carrier protein] O-methyltransferase (EC 2.1.1.197). Genes: bioC (Q7A_3023, I1XN29)
  malonyl-[ACP] + S-adenosyl-L-methionine = malonyl-[ACP] methyl ester + S-adenosyl-L-homocysteine [RHEA:17105]
Member: 8-amino-7-oxononanoate synthase (EC 2.3.1.47). Genes: bioF (Q7A_3025, I1XN31)
  6-carboxyhexanoyl-[ACP] + L-alanine + H(+) = (8S)-8-amino-7-oxononanoate + holo-[ACP] + CO2 [RHEA:42288]
Member: pimeloyl-[acyl-carrier protein] methyl ester esterase (EC 3.1.1.85). Genes: bioH (Q7A_3024, I1XN30)
  6-carboxyhexanoyl-[ACP] methyl ester + H2O = 6-carboxyhexanoyl-[ACP] + methanol + H(+) [RHEA:42700]

Pathway: biotin biosynthesis (cofactor biosynthesis) in Methylophaga nitratireducenticrescens.
